Organism: Empedobacter brevis NBRC 14943 = ATCC 43319. Proteins placed by automatic annotation (unreviewed entries).

Member: apolipoprotein N-acyltransferase (EC 2.3.1.269). Genes: lnt (EB1_34420, A0A511NLH2)
  N-terminal S-1,2-diacyl-sn-glyceryl-L-cysteinyl-[lipoprotein] + a glycerophospholipid = N-acyl-S-1,2-diacyl-sn-glyceryl-L-cysteinyl-[lipoprotein] + a 2-acyl-sn-glycero-3-phospholipid + H(+) [RHEA:48228]

Pathway: lipoprotein biosynthesis (N-acyl transfer) (protein modification) in Empedobacter brevis NBRC 14943 = ATCC 43319.
